Inositol phosphate metabolism - Streptococcus ruminantium
KEGG pathway srq00562
Organism: Streptococcus ruminantium (Prokaryotes > Bacteria > Bacilli > Streptococcus)
Derived from the reference map by orthology, which does not show that the pathway is active here.
Class: Metabolism > Carbohydrate metabolism

Reactions:
1D-myo-Inositol 3-phosphate => myo-Inositol. 1D-myo-Inositol 3-phosphate + H2O <=> myo-Inositol + Orthophosphate (R01187, EC 3.1.3.25). Catalysed by myo-inositol-1(or 4)-monophosphatase: SR187_4095.
Inositol 1-phosphate => myo-Inositol. Inositol 1-phosphate + H2O <=> myo-Inositol + Orthophosphate (R01185, EC 3.1.3.25). Catalysed by myo-inositol-1(or 4)-monophosphatase: SR187_4095.
Glycerone phosphate => D-Glyceraldehyde 3-phosphate. D-Glyceraldehyde 3-phosphate <=> Glycerone phosphate (R01015, EC 5.3.1.1). Catalysed by triosephosphate isomerase (TIM): SR187_7345.
myo-Inositol 4-phosphate => myo-Inositol. myo-Inositol 4-phosphate + H2O <=> myo-Inositol + Orthophosphate (R01186, EC 3.1.3.25). Catalysed by myo-inositol-1(or 4)-monophosphatase: SR187_4095.
